Folate Metabolism in Pseudoxanthomonas suwonensis J1
Subsystem of EMBL GEMs Pseudoxanthomonas suwonensis J1, a genome-scale metabolic model of Pseudoxanthomonas suwonensis J1. It holds 13 reactions and 13 genes.
The model file names no subsystems; reactions are grouped by the subsystem or pathway that their identifiers have in BiGG, VMH, KEGG or MetaCyc, so a group may be only a fragment of its pathway.

reaction | equation | compartment | EC | gene rule | PMID
AKP1: Alkaline phosphatase  Dihydroneopterin | 2-Amino-4-hydroxy-6-(erythro-1,2,3-trihydroxypropyl)dihydropteridine triphosphate + 3 H2O => Dihydroneopterin + 2 H+ + 3 Phosphate | cytosol | 3.1.3.1 | WP_052632755.1 | -
GCALDD: Glycolaldehyde dehydrogenase | Glycolaldehyde + H2O + NAD+ => Glycolate + 2 H+ + NADH | cytosol | 1.2.1.21 | - | -
HPPK: 2-amino-4-hydroxy-6-hydroxymethyldihydropteridine diphosphokinase | ATP + 2 Amino 4 hydroxy 6 hydroxymethyl 7 8 dihydropteridine => AMP + H+ + 2 Amino 4 hydroxy 6 hydroxymethyl 7 8 dihydropteridine diphosphate | cytosol | - | WP_052631383.1 | -
FOLD3: Dihydropteroate synthase | 4-Aminobenzoate + 2 Amino 4 hydroxy 6 hydroxymethyl 7 8 dihydropteridine diphosphate => Dihydropteroate + Diphosphate | cytosol | 2.5.1.15 | WP_052631383.1 or WP_052632790.1 | -
DHFOR2: Dihydrofolate reductase | 7,8-Dihydrofolate + NADP+ <=> NADPH + Folate | cytosol | - | WP_052630772.1 | -
FOLR2: Folate reductase | NADPH + Folate => 7,8-Dihydrofolate + NADP+ | cytosol | 1.5.1.3 | WP_052630772.1 | -
FOMETRi: Aminomethyltransferase | 5-Formyltetrahydrofolate + H+ => H2O + 5,10-Methenyltetrahydrofolate | cytosol | 2.1.2.10 | WP_052630971.1 | -
MTHFC: Methenyltetrahydrofolate cyclohydrolase | H2O + 5,10-Methenyltetrahydrofolate <=> 10-Formyltetrahydrofolate + H+ | cytosol | 3.5.4.9 | WP_052629471.1 | -
FTHFD: Formyltetrahydrofolate deformylase | 10-Formyltetrahydrofolate + H2O => Formate + H+ + 5,6,7,8-Tetrahydrofolate | cytosol | 3.5.1.10 | WP_052631579.1 | -
GLYCL: Glycine Cleavage System | Glycine + NAD+ + 5,6,7,8-Tetrahydrofolate => CO2 + 5,10-Methylenetetrahydrofolate + NADH + Ammonium | cytosol | 2.1.2.10 | WP_052630198.1 and WP_052630833.1 and WP_052630835.1 and WP_082112881.1 | -
MTHFD: Methylenetetrahydrofolate dehydrogenase (NADP) | 5,10-Methylenetetrahydrofolate + NADP+ <=> 5,10-Methenyltetrahydrofolate + NADPH | cytosol | 1.5.1.5 | WP_052629471.1 | -
THFAT: Tetrahydrofolate aminomethyltransferase | H2O + 5,10-Methenyltetrahydrofolate => 5-Formyltetrahydrofolate + H+ | cytosol | 2.1.2.10 | WP_052632464.1 | -
MTHFR3: 5 10 methylenetetrahydrofolatereductase  NADPH | 2 H+ + 5,10-Methylenetetrahydrofolate + NADPH => 5-Methyltetrahydrofolate + NADP+ | cytosol | 1.5.1.20 | WP_052630885.1 | -

Genes: WP_052632755.1, WP_052630772.1, WP_052631383.1, WP_052632790.1, WP_052630971.1, WP_052631579.1, WP_052630198.1, WP_052630833.1, WP_052630835.1, WP_082112881.1, WP_052629471.1, WP_052630885.1, WP_052632464.1